Moraxella catarrhalis FDAARGOS_304
==================================

Carbohydrate-active enzymes of this genome, by CAZy family (locus or protein name [GenBank protein]).
Taxonomy ID: 480
Lineage: cellular organisms; Bacteria; Pseudomonadati; Pseudomonadota; Gammaproteobacteria; Moraxellales; Moraxellaceae; Moraxella
Glycoside Hydrolases (GH) in 5 proteins; GlycosylTransferases (GT) in 13 proteins; Carbohydrate Esterases (CE) in 1 proteins; Carbohydrate-Binding Modules (CBM) in 4 proteins

GH3
  CEP83_06125 [AVL50588.1]
GH23
  CEP83_02850 [AVL50020.1]
GH23+CBM50+CBM50+CBM50+CBM50+CBM50+CBM50
  CEP83_00855 [AVL49665.1]
GH103
  CEP83_05800 [AVL50532.1]
  CEP83_00530 [AVL49607.1]
GT2+GT2
  CEP83_01245 [AVL49737.1]
GT4
  CEP83_01145 [AVL49718.1]
  CEP83_01255 [AVL49739.1]
  CEP83_01260 [AVL51112.1]
GT19
  CEP83_01575 (LpxB) [AVL49791.1]
GT25
  CEP83_01250 [AVL49738.1]
GT28
  CEP83_06200 (MurG) [AVL50602.1]
GT30
  CEP83_02530 [AVL49966.1]
GT32
  CEP83_01265 [AVL49740.1]
GT51
  CEP83_01550 (MtgA) [AVL49787.1]
  CEP83_07800 (MrcB) [AVL50887.1]
  CEP83_06990 [AVL50740.1]
GT119
  CEP83_03280 [AVL50090.1]
CE11
  CEP83_06950 [AVL50732.1]
CBM50
  CEP83_01355 [AVL49754.1]
  CEP83_02730 [AVL49997.1]
  CEP83_03335 [AVL50101.1]